Glycerol degradation via glycerol kinase pathway in Variovorax guangxiensis

Class: Polyol metabolism. Proteins placed by automatic annotation (unreviewed entries).

Sub-pathway: sn-glycerol 3-phosphate from glycerol
Step 1 of 1: glycerol kinase (EC 2.7.1.30). Genes: glpK (EAH82_11725, A0A502DT25), glpK (GGD71_005034, A0A840G4Q1)
  glycerol + ATP = sn-glycerol 3-phosphate + ADP + H(+) [RHEA:21644]
